Organism: Methanosarcina barkeri 3. Proteins placed by automatic annotation (unreviewed entries).

Sub-pathway: 2-hydroxy-3-oxobutyl phosphate from D-ribulose 5-phosphate
Step 1 of 1: 3,4-dihydroxy-2-butanone-4-phosphate synthase (EC 4.1.99.12). Genes: ribB (MSBR3_1973, A0A0E3SKY0)
  D-ribulose 5-phosphate = (2S)-2-hydroxy-3-oxobutyl phosphate + formate + H(+) [RHEA:18457]

Sub-pathway: riboflavin from 2-hydroxy-3-oxobutyl phosphate and 5-amino-6-(D-ribitylamino)uracil
Step 1 of 2: 6,7-dimethyl-8-ribityllumazine synthase (EC 2.5.1.78). Genes: ribH (MSBR3_2448, A0A0E3SLQ7)
  (2S)-2-hydroxy-3-oxobutyl phosphate + 5-amino-6-(D-ribitylamino)uracil = 6,7-dimethyl-8-(1-D-ribityl)lumazine + phosphate + 2 H2O + H(+) [RHEA:26152]
Step 2 of 2: riboflavin synthase (EC 2.5.1.9). Genes: MSBR3_2449 (A0A0E3SN73)
  2 6,7-dimethyl-8-(1-D-ribityl)lumazine + H(+) = 5-amino-6-(D-ribitylamino)uracil + riboflavin [RHEA:20772]

Not placed at a step:
Member: 2,5-diamino-6-(ribosylamino)-4(3H)-pyrimidinone 5'-phosphate reductase (EC 1.1.1.302). Genes: MSBR3_3015 (A0A0E3SPE5)
  2,5-diamino-6-(1-D-ribitylamino)pyrimidin-4(3H)-one 5'-phosphate + NADP(+) = 2,5-diamino-6-(1-D-ribosylamino)pyrimidin-4(3H)-one 5'-phosphate + NADPH + H(+) [RHEA:27278]
  2,5-diamino-6-(1-D-ribitylamino)pyrimidin-4(3H)-one 5'-phosphate + NAD(+) = 2,5-diamino-6-(1-D-ribosylamino)pyrimidin-4(3H)-one 5'-phosphate + NADH + H(+) [RHEA:27274]

Pathway: riboflavin biosynthesis (cofactor biosynthesis) in Methanosarcina barkeri 3.
